A KEGG organism pathway
Organism: Campylobacter hyointestinalis (Prokaryotes > Bacteria > Campylobacterota > Campylobacter)
Genes are placed on KEGG's reference pathway by orthology. The organism may not use every step.

Reaction sequence 1
(1) Pyruvate => (S)-2-Acetolactate. (S)-2-Acetolactate + CO2 <=> 2 Pyruvate (R00226, EC 2.2.1.6). Catalysed by acetolactate synthase I/II/III large subunit: ilvI (CHH_0751); acetolactate synthase I/III small subunit: ilvH (CHH_0752).
(2) (S)-2-Acetolactate <=> 3-Hydroxy-3-methyl-2-oxobutanoic acid (R05071, EC 1.1.1.86). Catalysed by ketol-acid reductoisomerase: ilvC (CHH_0633).
(3) 3-Hydroxy-3-methyl-2-oxobutanoic acid <=> (R)-2,3-Dihydroxy-3-methylbutanoate. (R)-2,3-Dihydroxy-3-methylbutanoate + NADP+ <=> 3-Hydroxy-3-methyl-2-oxobutanoic acid + NADPH + H+ (R04440, EC 1.1.1.86). Catalysed by ketol-acid reductoisomerase: ilvC.
- Alternative to steps 2-3: (S)-2-Acetolactate => (R)-2,3-Dihydroxy-3-methylbutanoate. (R)-2,3-Dihydroxy-3-methylbutanoate + NADP+ <=> (S)-2-Acetolactate + NADPH + H+ (R04439, EC 1.1.1.86). Catalysed by ketol-acid reductoisomerase: ilvC.
(4) (R)-2,3-Dihydroxy-3-methylbutanoate => 3-Methyl-2-oxobutanoic acid. (R)-2,3-Dihydroxy-3-methylbutanoate <=> 3-Methyl-2-oxobutanoic acid + H2O (R04441, EC 4.2.1.9). Catalysed by dihydroxy-acid dehydratase: ilvD (CHH_1734).
(5) 3-Methyl-2-oxobutanoic acid => L-Valine. L-Valine + 2-Oxoglutarate <=> 3-Methyl-2-oxobutanoic acid + L-Glutamate (R01214, EC 2.6.1.42). Catalysed by branched-chain amino acid aminotransferase: ilvE (CHH_0297).
(6) New starting compound: 2-Oxobutanoate => (S)-2-Aceto-2-hydroxybutanoate. Pyruvate + 2-Oxobutanoate <=> (S)-2-Aceto-2-hydroxybutanoate + CO2 (R08648, EC 2.2.1.6). Catalysed by acetolactate synthase I/II/III large subunit: ilvI; acetolactate synthase I/III small subunit: ilvH.
(7) (S)-2-Aceto-2-hydroxybutanoate <=> (R)-3-Hydroxy-3-methyl-2-oxopentanoate (R05069, EC 1.1.1.86). Catalysed by ketol-acid reductoisomerase: ilvC.
(8) (R)-3-Hydroxy-3-methyl-2-oxopentanoate <=> (R)-2,3-Dihydroxy-3-methylpentanoate. (R)-2,3-Dihydroxy-3-methylpentanoate + NADP+ <=> (R)-3-Hydroxy-3-methyl-2-oxopentanoate + NADPH + H+ (R05068, EC 1.1.1.86). Catalysed by ketol-acid reductoisomerase: ilvC.
(9) (R)-2,3-Dihydroxy-3-methylpentanoate => (S)-3-Methyl-2-oxopentanoic acid. (R)-2,3-Dihydroxy-3-methylpentanoate <=> (S)-3-Methyl-2-oxopentanoic acid + H2O (R05070, EC 4.2.1.9). Catalysed by dihydroxy-acid dehydratase: ilvD.
(10) (S)-3-Methyl-2-oxopentanoic acid => L-Isoleucine. L-Isoleucine + 2-Oxoglutarate <=> (S)-3-Methyl-2-oxopentanoic acid + L-Glutamate (R02199, EC 2.6.1.42). Catalysed by branched-chain amino acid aminotransferase: ilvE.

Reaction sequence 2
(1) 3-Methyl-2-oxobutanoic acid + Acetyl-CoA => alpha-Isopropylmalate. alpha-Isopropylmalate + CoA <=> Acetyl-CoA + 3-Methyl-2-oxobutanoic acid + H2O (R01213, EC 2.3.3.13). Catalysed by 2-isopropylmalate synthase: CHH_0865, leuA (CHH_1350).
(2) alpha-Isopropylmalate <=> (2R,3S)-3-Isopropylmalate. alpha-Isopropylmalate <=> 2-Isopropylmaleate + H2O (R03968, EC 4.2.1.33). Catalysed by 3-isopropylmalate/(R)-2-methylmalate dehydratase large subunit: leuC (CHH_0183); 3-isopropylmalate/(R)-2-methylmalate dehydratase small subunit: leuD (CHH_0883). Then: (2R,3S)-3-Isopropylmalate <=> 2-Isopropylmaleate + H2O (R04001, EC 4.2.1.33). Catalysed by 3-isopropylmalate/(R)-2-methylmalate dehydratase large subunit: leuC; 3-isopropylmalate/(R)-2-methylmalate dehydratase small subunit: leuD.
(3) (2R,3S)-3-Isopropylmalate => 4-Methyl-2-oxopentanoate. (2R,3S)-3-Isopropylmalate + NAD+ <=> (2S)-2-Isopropyl-3-oxosuccinate + NADH + H+ (R04426, EC 1.1.1.85). Catalysed by 3-isopropylmalate dehydrogenase: leuB (CHH_0884). Then: 4-Methyl-2-oxopentanoate + CO2 <=> (2S)-2-Isopropyl-3-oxosuccinate (R01652). Non-enzymatic.

Reaction sequence 3 (genes listed for only part of it)
(1) Pyruvate => (R)-2-Methylmalate. Reaction R07399. No gene is listed for this step.
(2) (R)-2-Methylmalate => 2-Methylmaleate. (R)-2-Methylmalate <=> 2-Methylmaleate + H2O (R03896, EC 4.2.1.35). Catalysed by 3-isopropylmalate/(R)-2-methylmalate dehydratase large subunit: leuC; 3-isopropylmalate/(R)-2-methylmalate dehydratase small subunit: leuD.
(3) 2-Methylmaleate => D-erythro-3-Methylmalate. 2-Methylmaleate + H2O <=> D-erythro-3-Methylmalate (R03898, EC 4.2.1.35). Catalysed by 3-isopropylmalate/(R)-2-methylmalate dehydratase large subunit: leuC; 3-isopropylmalate/(R)-2-methylmalate dehydratase small subunit: leuD.
(4) D-erythro-3-Methylmalate => 2-Oxobutanoate. 2-Oxobutanoate + CO2 + NADH + H+ <=> D-erythro-3-Methylmalate + NAD+ (R00994, EC 1.1.1.85). Catalysed by 3-isopropylmalate dehydrogenase: leuB.

Further reactions
- L-Threonine => 2-Oxobutanoate. L-Threonine <=> 2-Oxobutanoate + Ammonia (R00996, EC 4.3.1.19). Catalysed by threonine dehydratase: ilvA (CHH_1052).
- L-Leucine <=> 4-Methyl-2-oxopentanoate. L-Leucine + 2-Oxoglutarate <=> 4-Methyl-2-oxopentanoate + L-Glutamate (R01090, EC 2.6.1.42). Catalysed by branched-chain amino acid aminotransferase: ilvE.

Name of this pathway: Valine, leucine and isoleucine biosynthesis - Campylobacter hyointestinalis
KEGG pathway chyo00290
Class: Metabolism > Amino acid metabolism

Modules complete in this genome
- Valine/isoleucine biosynthesis, pyruvate => valine / 2-oxobutanoate => isoleucine (M00019)
- Isoleucine biosynthesis, threonine => 2-oxobutanoate => isoleucine (M00570)
- Leucine biosynthesis, 2-oxoisovalerate => 2-oxoisocaproate (M00432)
